Adenosylcobalamin biosynthesis in Paracoccus methylarcula

Class: Cofactor biosynthesis. Proteins placed by automatic annotation (unreviewed entries).

Sub-pathway: cob(II)yrinate a,c-diamide from precorrin-2 (aerobic route)
Step 9 of 10: hydrogenobyrinic acid a,c-diamide synthase (glutamine-hydrolyzing) (EC 6.3.5.9). Genes: cobB (A7A09_017395, A0A422QT80)
  hydrogenobyrinate + 2 L-glutamine + 2 ATP + 2 H2O = hydrogenobyrinate a,c-diamide + 2 L-glutamate + 2 ADP + 2 phosphate + 2 H(+) [RHEA:12544]

Sub-pathway: adenosylcobalamin from cob(II)yrinate a,c-diamide
Step 2 of 7: corrinoid adenosyltransferase (EC 2.5.1.17). Genes: A7A09_002190 (A0A3R7MB42), cobO (A7A09_019700, A0A422QT30)
  2 cob(II)alamin + reduced [electron-transfer flavoprotein] + 2 ATP = 2 adenosylcob(III)alamin + 2 triphosphate + oxidized [electron-transfer flavoprotein] + 3 H(+) [RHEA:28671]
  2 cob(II)yrinate a,c diamide + reduced [electron-transfer flavoprotein] + 2 ATP = 2 adenosylcob(III)yrinate a,c-diamide + 2 triphosphate + oxidized [electron-transfer flavoprotein] + 3 H(+) [RHEA:11528]
Step 5 of 7: adenosylcobinamide-phosphate guanylyltransferase (EC 2.7.7.62); adenosylcobinamide kinase (EC 2.7.1.156). Genes: A7A09_015160 (A0A3R7P3L8)
  adenosylcob(III)inamide phosphate + GTP + H(+) = adenosylcob(III)inamide-GDP + diphosphate [RHEA:22712]
  adenosylcob(III)inamide + ATP = adenosylcob(III)inamide phosphate + ADP + H(+) [RHEA:15769]
  adenosylcob(III)inamide + GTP = adenosylcob(III)inamide phosphate + GDP + H(+) [RHEA:15765]
Step 7 of 7: adenosylcobinamide-GDP ribazoletransferase (EC 2.7.8.26). Genes: cobS (A7A09_015170, A0A422QUU7)
  alpha-ribazole + adenosylcob(III)inamide-GDP = adenosylcob(III)alamin + GMP + H(+) [RHEA:16049]
  alpha-ribazole 5'-phosphate + adenosylcob(III)inamide-GDP = adenosylcob(III)alamin 5'-phosphate + GMP + H(+) [RHEA:23560]

Not placed at a step:
Other members. Genes: cobD (A7A09_011770, A0A3R7NX70), A7A09_017365 (A0A3R7P2T5), A7A09_017375 (A0A3R7PNA0), cobQ (A7A09_012990, A0A3R7PPF9), cobM (A7A09_017390, A0A422QT93)
